# A6HT51
Organism: Rattus norvegicus (translated from human by orthology)
Evidence: text mining, prediction, high-throughput screens or automatic expansion of pathway diagrams; not curated as such by hand
Identifier: A6HT51

Text-mined or predicted regulation:
1. Transcription factors without a cited paper, each regulates transcription of A6HT51: A0A8I5ZMQ8, Egr1, Esr1, Foxp1, Hnf4a, Mitf, Spi1, Tfap2c [PAZAR, DoRothEA confidence D]; Batf, Nfkb1, Sp1, Tcf12, Zeb1 [ENCODE-distal]; E2f4 [PAZAR, ReMap, DoRothEA confidence B]; Ebf1 [ENCODE-distal, ENCODE-proximal]; Fos [JASPAR, PAZAR, DoRothEA confidence C]; Max [ENCODE-proximal]; Nfya, Rbpj [ReMap, DoRothEA confidence D]; Pax5 [ENCODE-distal, ReMap, DoRothEA confidence D]